Ethanolamine degradation in Marinobacter lipolyticus SM19

Class: Amine and polyamine degradation. Proteins placed by automatic annotation (unreviewed entries).

Member: ethanolamine ammonia-lyase (EC 4.3.1.7). Genes: eutB (MARLIPOL_16959, R8AWX3), eutC (MARLIPOL_16964, R8AWY2)
  ethanolamine = acetaldehyde + NH4(+) [RHEA:15313]
